Organism: Petroclostridium X23, genome GCF_030013905.1 (Clostridia); 11 of 12 orthologous groups of one pathway present.

- ArgA, N-acetylglutamate synthase (COG1246; EC 2.3.1.1): QKW49_RS01560 (WP_282865843.1, 143 aa), QKW49_RS10090 (WP_282867416.1, 135 aa), QKW49_RS14130 (WP_282863307.1, 335 aa), QKW49_RS21780 (WP_282864745.1, 159 aa)
  L-glutamate + acetyl-CoA = N-acetyl-L-glutamate + CoA + H(+)
- ArgB, N-acetylglutamate kinase (COG0548; EC 2.7.2.8): QKW49_RS21880 (WP_282864762.1, 302 aa)
  N-acetyl-L-glutamate + ATP = N-acetyl-L-glutamyl 5-phosphate + ADP
- ArgC, N-acetyl-gamma-glutamylphosphate reductase (COG0002; EC 1.2.1.38): QKW49_RS21885 (WP_282864763.1, 346 aa)
  N-acetyl-L-glutamate 5-semialdehyde + phosphate + NADP(+) = N-acetyl-L-glutamyl 5-phosphate + NADPH + H(+)
- ArgD, Acetylornithine aminotransferase (COG0160; EC 2.6.1.11): QKW49_RS10990 (WP_282867577.1, 432 aa)
  N(2)-acetyl-L-ornithine + 2-oxoglutarate = N-acetyl-L-glutamate 5-semialdehyde + L-glutamate
- ArgD, Acetylornithine aminotransferase (COG4992; EC 2.6.1.11;EC 2.6.1.17): QKW49_RS21800 (WP_282864749.1, 396 aa)
  N(2)-acetyl-L-ornithine + 2-oxoglutarate = N-acetyl-L-glutamate 5-semialdehyde + L-glutamate; N-succinyl-(2S,6S)-2,6-diaminopimelate + 2-oxoglutarate = (S)-2-succinylamino-6-oxoheptanedioate + L-glutamate
- ArgE, Acetylornithine deacetylase (COG0624; EC 3.5.1.16): QKW49_RS07515 (WP_282866920.1, 464 aa), QKW49_RS07620 (WP_282868087.1, 411 aa), QKW49_RS11415 (WP_282867657.1, 375 aa), QKW49_RS12560 (WP_282868135.1, 409 aa), QKW49_RS13225 (WP_282863094.1, 433 aa), QKW49_RS13270 (WP_282863107.1, 424 aa), QKW49_RS18530 (WP_282864131.1, 402 aa), QKW49_RS18535 (WP_282864132.1, 379 aa)
  N(2)-acetyl-L-ornithine + H2O = L-ornithine + acetate
- CarA, Carbamoylphosphate synthase small subunit (COG0505; EC 6.3.5.5): QKW49_RS01880 (WP_282865900.1, 362 aa), QKW49_RS21795 (WP_282864748.1, 357 aa)
  hydrogencarbonate + L-glutamine + 2 ATP + H2O = carbamoyl phosphate + L-glutamate + 2 ADP + phosphate + 2 H(+)
- CarB, Carbamoylphosphate synthase large subunit (COG0458; EC 6.3.5.5): QKW49_RS01875 (WP_282865899.1, 1068 aa), QKW49_RS21790 (WP_282864747.1, 1069 aa)
  hydrogencarbonate + L-glutamine + 2 ATP + H2O = carbamoyl phosphate + L-glutamate + 2 ADP + phosphate + 2 H(+)
- ArgF, Ornithine carbamoyltransferase (COG0078; EC 2.1.3.3): QKW49_RS21785 (WP_282864746.1, 307 aa)
  carbamoyl phosphate + L-ornithine = L-citrulline + phosphate + H(+)
- ArgG, Argininosuccinate synthase (COG0137; EC 6.3.4.5): QKW49_RS05530 (WP_282866553.1, 403 aa)
  L-citrulline + L-aspartate + ATP = 2-(N(omega)-L-arginino)succinate + AMP + diphosphate + H(+)
- ArgH, Argininosuccinate lyase (COG0165; EC 4.3.2.1): QKW49_RS05535 (WP_282866554.1, 465 aa), QKW49_RS09550 (WP_282867319.1, 480 aa), QKW49_RS09555 (WP_282867320.1, 532 aa), QKW49_RS20785 (WP_282864553.1, 496 aa), QKW49_RS20855 (WP_282864566.1, 496 aa)
  2-(N(omega)-L-arginino)succinate = fumarate + L-arginine
Not found in this genome: ArgJ (COG1364)

Pathway or system: Arginine biosynthesis.
